Pathway: Integrated stress response (ISR) signaling pathway - Pseudophryne corroboree (corroboree frog)
KEGG pathway pcob04156
Organism: Pseudophryne corroboree (corroboree frog) (Eukaryotes > Animals > Amphibians > Anura)
Derived from the reference map by orthology, which does not show that the pathway is active here.
Class: Cellular Processes > Cell growth and death

[Genes]
- EIF2S1 (134981049): translation initiation factor 2 subunit 1 [K03237]
- EIF2S2 (135055783): translation initiation factor 2 subunit 2 [K03238]
- EIF2B5 (134909577): translation initiation factor eIF-2B subunit epsilon [K03240]
- EIF2B2 (134981118): translation initiation factor eIF-2B subunit beta [K03754]
- HSPA9 (134933237): molecular chaperone DnaK [K04043]
- HSPD1 (134945065): chaperonin GroEL [K04077; EC 5.6.1.7]
- PPP1CB (134910641): serine/threonine-protein phosphatase PP1 catalytic subunit [K06269; EC 3.1.3.16]
- 134945865: serine/threonine-protein phosphatase PP1 catalytic subunit [K06269; EC 3.1.3.16]
- PPP1CC (135065950): serine/threonine-protein phosphatase PP1 catalytic subunit [K06269; EC 3.1.3.16]
- MTOR (134982045): serine/threonine-protein kinase mTOR [K07203; EC 2.7.11.1]
- CHAC2 (134910533): glutathione-specific gamma-glutamylcyclotransferase [K07232; EC 4.3.2.7]
- CHAC1 (134980504): glutathione-specific gamma-glutamylcyclotransferase [K07232; EC 4.3.2.7]
- MLST8 (134945433): target of rapamycin complex subunit LST8 [K08266]
- GABARAP (134935837): GABA(A) receptor-associated protein [K08341]
- GABARAPL2 (134969782): GABA(A) receptor-associated protein [K08341]
- GABARAPL1 (135056531): GABA(A) receptor-associated protein [K08341]
- EIF2AK3 (134929517): eukaryotic translation initiation factor 2-alpha kinase 3 [K08860; EC 2.7.11.1]
- HSPA5 (134948682): endoplasmic reticulum chaperone BiP [K09490; EC 5.6.1.10]
- GRB10 (134927732): growth factor receptor-bound protein 10 [K20064]
- CHCHD2 (135034399): coiled-coil-helix-coiled-coil-helix domain-containing protein 2 [K22758]
- CHCHD10 (134884393): coiled-coil-helix-coiled-coil-helix domain-containing protein 10 [K22759]
